Sphingolipid metabolism in Choanephora cucurbitarum

Class: Lipid metabolism. Proteins placed by automatic annotation (unreviewed entries).

Other members. Genes: Ugcg (A0J61_00024, A0A1C7NS22)
